One subsystem of AGORA2 Bacteroides acidifaciens ERR2221208, a genome-scale metabolic model of Bacteroides acidifaciens ERR2221208, version 2.01: 14 reactions and 24 genes.

1. D-Fructose 1-Phosphate D-Glyceraldehyde-3-Phosphate-Lyase, EC 4.1.2.13
   D-Fructose 1-phosphate <-> Dihydroxyacetone phosphate + D-Glyceraldehyde  (cytosol)
   Genes: ERR2221208.contigs.RAST.CDS.781

2. L-fuculose 1-phosphate aldolase, EC 4.1.2.17
   L-Fuculose 1-phosphate <-> Dihydroxyacetone phosphate + (S)-lactaldehyde  (cytosol)
   Genes: ERR2221208.contigs.RAST.CDS.1122

3. Rhamnulose-1-phosphate aldolase, EC 4.1.2.19
   L-Rhamnulose 1-phosphate <-> Dihydroxyacetone phosphate + (S)-lactaldehyde  (cytosol)
   Genes: ERR2221208.contigs.RAST.CDS.3611

4. L-fuculokinase, EC 2.7.1.51
   ATP + L-fuculose -> ADP + L-Fuculose 1-phosphate + proton  (cytosol)
   Genes: ERR2221208.contigs.RAST.CDS.1121 or ERR2221208.contigs.RAST.CDS.1120

5. Mannose-1-Phosphate Guanylyltransferase (GDP), EC 2.7.7.22
   GDP + proton + D-Mannose 1-phosphate -> GDP-alpha-D-mannose(2-) + hydrogenphosphate  (cytosol)
   Genes: ERR2221208.contigs.RAST.CDS.3555 or ERR2221208.contigs.RAST.CDS.1593

6. GDP-D-Mannose Dehydratase, EC 4.2.1.47
   GDP-alpha-D-mannose(2-) -> GDP-4-dehydro-6-deoxy-alpha-D-mannose(2-) + Water  (cytosol)
   Genes: ERR2221208.contigs.RAST.CDS.1517

7. GDP-L-Fucose Synthase, EC 1.1.1.271
   GDP-4-dehydro-6-deoxy-alpha-D-mannose(2-) + proton + Nicotinamide adenine dinucleotide phosphate - reduced -> GDP-L-fucose(2-) + Nicotinamide adenine dinucleotide phosphate  (cytosol)
   Genes: ERR2221208.contigs.RAST.CDS.1516

8. Alpha-galactosidase (EC 3.2.1.22)
   Water + mannotriose (beta-1,4) <-> D-Galactose + Melibiose  (cytosol)
   Genes: ERR2221208.contigs.RAST.CDS.3364 or ERR2221208.contigs.RAST.CDS.3904 or ERR2221208.contigs.RAST.CDS.4190 or ERR2221208.contigs.RAST.CDS.4188 or ERR2221208.contigs.RAST.CDS.4277 or ERR2221208.contigs.RAST.CDS.4187 or ERR2221208.contigs.RAST.CDS.3363 or ERR2221208.contigs.RAST.CDS.3899

9. Phosphomannomutase, EC 5.4.2.8
   D-Mannose 1-phosphate <-> D-Mannose 6-phosphate  (cytosol)
   Genes: ERR2221208.contigs.RAST.CDS.3873

10. Mannose-6-Phosphate Isomerase, EC 5.3.1.8
   D-Mannose 6-phosphate <-> D-Fructose 6-phosphate  (cytosol)
   Genes: ERR2221208.contigs.RAST.CDS.2804

11. L-rhamnose isomerase, EC 5.3.1.14
   L-Rhamnose <-> L-Rhamnulose  (cytosol)
   Genes: ERR2221208.contigs.RAST.CDS.3609

12. rhamnulokinase, EC 2.7.1.5
   ATP + L-Rhamnulose -> ADP + proton + L-Rhamnulose 1-phosphate  (cytosol)
   Genes: ERR2221208.contigs.RAST.CDS.3608

13. xylose isomerase, EC 5.3.1.5
   D-glucose <-> D-Fructose  (cytosol)
   Genes: ERR2221208.contigs.RAST.CDS.2229

14. Hexokinase (D-Fructose:ATP), EC 2.7.1.1, 2.7.1.4
   ATP + D-Fructose -> ADP + D-Fructose 6-phosphate + proton  (cytosol)
   Genes: ERR2221208.contigs.RAST.CDS.4145 or ERR2221208.contigs.RAST.CDS.2479

Genes: ERR2221208.contigs.RAST.CDS.781, ERR2221208.contigs.RAST.CDS.1121, ERR2221208.contigs.RAST.CDS.1120, ERR2221208.contigs.RAST.CDS.1122, ERR2221208.contigs.RAST.CDS.1516, ERR2221208.contigs.RAST.CDS.1517, ERR2221208.contigs.RAST.CDS.4145, ERR2221208.contigs.RAST.CDS.2479, ERR2221208.contigs.RAST.CDS.3555, ERR2221208.contigs.RAST.CDS.1593, ERR2221208.contigs.RAST.CDS.2804, ERR2221208.contigs.RAST.CDS.3364, ERR2221208.contigs.RAST.CDS.3904, ERR2221208.contigs.RAST.CDS.4190, ERR2221208.contigs.RAST.CDS.4188, ERR2221208.contigs.RAST.CDS.4277, ERR2221208.contigs.RAST.CDS.4187, ERR2221208.contigs.RAST.CDS.3363, ERR2221208.contigs.RAST.CDS.3899, ERR2221208.contigs.RAST.CDS.3873, ERR2221208.contigs.RAST.CDS.3609, ERR2221208.contigs.RAST.CDS.3608, ERR2221208.contigs.RAST.CDS.3611, ERR2221208.contigs.RAST.CDS.2229

Subsystem: Fructose and mannose metabolism